One subsystem of AGORA2 Citrobacter sp 30 2, a genome-scale metabolic model of Citrobacter sp 30 2, version 2.01: 133 reactions and 14 genes.

1. 2-methylpropionyl-ACPmalonyl-[acyl-carrier-protein] C-acyltransferase (decarboxylating), EC 2.3.1.41
   2-methylpropionyl-ACP,isobutyryl-ACP + H+ + Malonyl-[acyl-carrier protein] → 4-methyl-3-oxo-pentanoyl-ACP + acyl carrier protein + CO2  (cytosol)
   Genes: 469595.3.peg.1696 and 469595.3.peg.1700

2. 4-methyl-3-oxo-pentanoyl-ACPNADP+ oxidoreductase, EC 1.1.1.100
   4-methyl-3-oxo-pentanoyl-ACP + H+ + NADPH ⇌ 4-methyl-3-hydroxy-pentanoyl-ACP + NADP+  (cytosol)
   Genes: 469595.3.peg.1229 or 469595.3.peg.1698 or 469595.3.peg.817

3. 4-methyl-3-hydroxy-pentanoyl-ACP hydro-lyase, EC 4.2.1.59
   4-methyl-3-hydroxy-pentanoyl-ACP → 4-methyl-trans-pent-2-enoyl-ACP + H2O  (cytosol)
   Genes: 469595.3.peg.3497

4. 4-methyl-trans-pent-2-enoyl-ACPNAD+ oxidoreductase (A-specific), EC 1.3.1.9
   4-methyl-trans-pent-2-enoyl-ACP + H+ + NADH → 4-methyl-pentanoyl-ACP + NAD+  (cytosol)
   Genes: 469595.3.peg.2370

5. 4-methyl-pentanoyl-ACPmalonyl-[acyl-carrier-protein] C-acyltransferase (decarboxylating), EC 2.3.1.41
   4-methyl-pentanoyl-ACP + H+ + Malonyl-[acyl-carrier protein] → 6-methyl-3-oxo-heptanoyl-ACP + acyl carrier protein + CO2  (cytosol)
   Genes: 469595.3.peg.1696 and 469595.3.peg.1700

6. 6-methyl-3-oxo-heptanoyl-ACPNADP+ oxidoreductase, EC 1.1.1.100
   6-methyl-3-oxo-heptanoyl-ACP + H+ + NADPH ⇌ 6-methyl-3-hydroxy-heptanoyl-ACP + NADP+  (cytosol)
   Genes: 469595.3.peg.1229 or 469595.3.peg.1698 or 469595.3.peg.817

7. 6-methyl-3-hydroxy-heptanoyl-ACP hydro-lyase, EC 4.2.1.59
   6-methyl-3-hydroxy-heptanoyl-ACP → 6-methyl-trans-hept-2-enoyl-ACP + H2O  (cytosol)
   Genes: 469595.3.peg.3497

8. 6-methyl-trans-hept-2-enoyl-ACPNAD+ oxidoreductase (A-specific), EC 1.3.1.9
   6-methyl-trans-hept-2-enoyl-ACP + H+ + NADH → 6-methyl-heptanoyl-ACP + NAD+  (cytosol)
   Genes: 469595.3.peg.2370

9. 6-methyl-heptanoyl-ACPmalonyl-[acyl-carrier-protein] C-acyltransferase (decarboxylating), EC 2.3.1.41
   6-methyl-heptanoyl-ACP + H+ + Malonyl-[acyl-carrier protein] → 8-methyl-3-oxo-nonanoyl-ACP + acyl carrier protein + CO2  (cytosol)
   Genes: 469595.3.peg.1696 and 469595.3.peg.1700

10. 8-methyl-3-oxo-nonanoyl-ACPNADP+ oxidoreductase, EC 1.1.1.100
   8-methyl-3-oxo-nonanoyl-ACP + H+ + NADPH ⇌ 8-methyl-3-hydroxy-nonanoyl-ACP + NADP+  (cytosol)
   Genes: 469595.3.peg.1229 or 469595.3.peg.1698 or 469595.3.peg.817

11. 8-methyl-3-hydroxy-nonanoyl-ACP hydro-lyase, EC 4.2.1.59
   8-methyl-3-hydroxy-nonanoyl-ACP → 8-methyl-trans-non-2-enoyl-ACP + H2O  (cytosol)
   Genes: 469595.3.peg.3497

12. 8-methyl-trans-non-2-enoyl-ACPNAD+ oxidoreductase (A-specific), EC 1.3.1.9
   8-methyl-trans-non-2-enoyl-ACP + H+ + NADH → 8-methyl-nonanoyl-ACP + NAD+  (cytosol)
   Genes: 469595.3.peg.2370

13. 8-methyl-nonanoyl-ACPmalonyl-[acyl-carrier-protein] C-acyltransferase (decarboxylating), EC 2.3.1.41
   8-methyl-nonanoyl-ACP + H+ + Malonyl-[acyl-carrier protein] → 10-methyl-3-oxo-undecanoyl-ACP + acyl carrier protein + CO2  (cytosol)
   Genes: 469595.3.peg.1696 and 469595.3.peg.1700

14. 10-methyl-3-oxo-undecanoyl-ACPNADP+ oxidoreductase, EC 1.1.1.100
   10-methyl-3-oxo-undecanoyl-ACP + H+ + NADPH ⇌ 10-methyl-3-hydroxy-undecanoyl-ACP + NADP+  (cytosol)
   Genes: 469595.3.peg.1229 or 469595.3.peg.1698 or 469595.3.peg.817

15. 10-methyl-3-hydroxy-undecanoyl-ACP hydro-lyase, EC 4.2.1.59
   10-methyl-3-hydroxy-undecanoyl-ACP → 10-methyl-trans-undec-2-enoyl-ACP + H2O  (cytosol)
   Genes: 469595.3.peg.3497

16. 10-methyl-trans-undec-2-enoyl-ACPNAD+ oxidoreductase (A-specific), EC 1.3.1.9
   10-methyl-trans-undec-2-enoyl-ACP + H+ + NADH → 10-methyl-undecanoyl-ACP + NAD+  (cytosol)
   Genes: 469595.3.peg.2370

17. 10-methyl-undecanoyl-ACPmalonyl-[acyl-carrier-protein] C-acyltransferase (decarboxylating), EC 2.3.1.41
   10-methyl-undecanoyl-ACP + H+ + Malonyl-[acyl-carrier protein] → 12-methyl-3-oxo-tridecanoyl-ACP + acyl carrier protein + CO2  (cytosol)
   Genes: 469595.3.peg.1696 and 469595.3.peg.1700

18. 12-methyl-3-oxo-tridecanoyl-ACPNADP+ oxidoreductase, EC 1.1.1.100
   12-methyl-3-oxo-tridecanoyl-ACP + H+ + NADPH ⇌ 12-methyl-3-hydroxy-tridecanoyl-ACP + NADP+  (cytosol)
   Genes: 469595.3.peg.1229 or 469595.3.peg.1698 or 469595.3.peg.817

19. 12-methyl-3-hydroxy-tridecanoyl-ACP hydro-lyase, EC 4.2.1.59
   12-methyl-3-hydroxy-tridecanoyl-ACP → 12-methyl-trans-tridec-2-enoyl-ACP + H2O  (cytosol)
   Genes: 469595.3.peg.3497

20. 12-methyl-trans-tridec-2-enoyl-ACPNAD+ oxidoreductase (A-specific), EC 1.3.1.9
   12-methyl-trans-tridec-2-enoyl-ACP + H+ + NADH → 12-methyl-tridecanoyl-ACP + NAD+  (cytosol)
   Genes: 469595.3.peg.2370

21. 12-methyl-tridecanoyl-ACPmalonyl-[acyl-carrier-protein] C-acyltransferase (decarboxylating), EC 2.3.1.41
   12-methyl-tridecanoyl-ACP + H+ + Malonyl-[acyl-carrier protein] → 14-methyl-3-oxo-pentadecanoyl-ACP + acyl carrier protein + CO2  (cytosol)
   Genes: 469595.3.peg.1696 and 469595.3.peg.1700

22. 14-methyl-3-oxo-pentadecanoyl-ACPNADP+ oxidoreductase, EC 1.1.1.100
   14-methyl-3-oxo-pentadecanoyl-ACP + H+ + NADPH ⇌ 14-methyl-3-hydroxy-pentadecanoyl-ACP + NADP+  (cytosol)
   Genes: 469595.3.peg.1229 or 469595.3.peg.1698 or 469595.3.peg.817

23. 14-methyl-3-hydroxy-pentadecanoyl-ACP hydro-lyase, EC 4.2.1.59
   14-methyl-3-hydroxy-pentadecanoyl-ACP → 14-methyl-trans-pentadec-2-enoyl-ACP + H2O  (cytosol)
   Genes: 469595.3.peg.3497

24. 14-methyl-trans-pentadec-2-enoyl-ACPNAD+ oxidoreductase (A-specific), EC 1.3.1.9
   14-methyl-trans-pentadec-2-enoyl-ACP + H+ + NADH → 14-methyl-pentadecanoyl-ACP + NAD+  (cytosol)
   Genes: 469595.3.peg.2370

25. 3-methylbutanoyl-ACPmalonyl-[acyl-carrier-protein] C-acyltransferase (decarboxylating), EC 2.3.1.41
   3-methylbutanoyl-ACP,isovaleryl-ACP + H+ + Malonyl-[acyl-carrier protein] → 5-methyl-3-oxo-hexanoyl-ACP + acyl carrier protein + CO2  (cytosol)
   Genes: 469595.3.peg.1696 and 469595.3.peg.1700

26. 5-methyl-3-oxo-hexanoyl-ACPNADP+ oxidoreductase, EC 1.1.1.100
   5-methyl-3-oxo-hexanoyl-ACP + H+ + NADPH ⇌ 5-methyl-3-hydroxy-hexanoyl-ACP + NADP+  (cytosol)
   Genes: 469595.3.peg.1229 or 469595.3.peg.1698 or 469595.3.peg.817

27. 5-methyl-3-hydroxy-hexanoyl-ACP hydro-lyase, EC 4.2.1.59
   5-methyl-3-hydroxy-hexanoyl-ACP → 5-methyl-trans-hex-2-enoyl-ACP + H2O  (cytosol)
   Genes: 469595.3.peg.3497

28. 5-methyl-trans-hex-2-enoyl-ACPNAD+ oxidoreductase (A-specific), EC 1.3.1.9
   5-methyl-trans-hex-2-enoyl-ACP + H+ + NADH → 5-methyl-hexanoyl-ACP + NAD+  (cytosol)
   Genes: 469595.3.peg.2370

29. 5-methyl-hexanoyl-ACPmalonyl-[acyl-carrier-protein] C-acyltransferase (decarboxylating), EC 2.3.1.41
   5-methyl-hexanoyl-ACP + H+ + Malonyl-[acyl-carrier protein] → 7-methyl-3-oxo-octanoyl-ACP + acyl carrier protein + CO2  (cytosol)
   Genes: 469595.3.peg.1696 and 469595.3.peg.1700

30. 7-methyl-3-oxo-octanoyl-ACPNADP+ oxidoreductase, EC 1.1.1.100
   7-methyl-3-oxo-octanoyl-ACP + H+ + NADPH ⇌ 7-methyl-3-hydroxy-octanoyl-ACP + NADP+  (cytosol)
   Genes: 469595.3.peg.1229 or 469595.3.peg.1698 or 469595.3.peg.817

31. 7-methyl-3-hydroxy-octanoyl-ACP hydro-lyase, EC 4.2.1.59
   7-methyl-3-hydroxy-octanoyl-ACP → 7-methyl-trans-oct-2-enoyl-ACP + H2O  (cytosol)
   Genes: 469595.3.peg.3497

32. 7-methyl-trans-oct-2-enoyl-ACPNAD+ oxidoreductase (A-specific), EC 1.3.1.9
   7-methyl-trans-oct-2-enoyl-ACP + H+ + NADH → 7-methyl-octanoyl-ACP + NAD+  (cytosol)
   Genes: 469595.3.peg.2370

33. 7-methyl-octanoyl-ACPmalonyl-[acyl-carrier-protein] C-acyltransferase (decarboxylating), EC 2.3.1.41
   7-methyl-octanoyl-ACP + H+ + Malonyl-[acyl-carrier protein] → 9-methyl-3-oxo-decanoyl-ACP + acyl carrier protein + CO2  (cytosol)
   Genes: 469595.3.peg.1696 and 469595.3.peg.1700

34. 9-methyl-3-oxo-decanoyl-ACPNADP+ oxidoreductase, EC 1.1.1.100
   9-methyl-3-oxo-decanoyl-ACP + H+ + NADPH ⇌ 9-methyl-3-hydroxy-decanoyl-ACP + NADP+  (cytosol)
   Genes: 469595.3.peg.1229 or 469595.3.peg.1698 or 469595.3.peg.817

35. 9-methyl-3-hydroxy-decanoyl-ACP hydro-lyase, EC 4.2.1.59
   9-methyl-3-hydroxy-decanoyl-ACP → 9-methyl-trans-dec-2-enoyl-ACP + H2O  (cytosol)
   Genes: 469595.3.peg.3497

36. 9-methyl-trans-dec-2-enoyl-ACPNAD+ oxidoreductase (A-specific), EC 1.3.1.9
   9-methyl-trans-dec-2-enoyl-ACP + H+ + NADH → 9-methyl-decanoyl-ACP + NAD+  (cytosol)
   Genes: 469595.3.peg.2370

37. 9-methyl-decanoyl-ACPmalonyl-[acyl-carrier-protein] C-acyltransferase (decarboxylating), EC 2.3.1.41
   9-methyl-decanoyl-ACP + H+ + Malonyl-[acyl-carrier protein] → 11-methyl-3-oxo-dodecanoyl-ACP + acyl carrier protein + CO2  (cytosol)
   Genes: 469595.3.peg.1696 and 469595.3.peg.1700

38. 11-methyl-3-oxo-dodecanoyl-ACPNADP+ oxidoreductase, EC 1.1.1.100
   11-methyl-3-oxo-dodecanoyl-ACP + H+ + NADPH ⇌ 11-methyl-3-hydroxy-dodecanoyl-ACP + NADP+  (cytosol)
   Genes: 469595.3.peg.1229 or 469595.3.peg.1698 or 469595.3.peg.817

39. 11-methyl-3-hydroxy-dodecanoyl-ACP hydro-lyase, EC 4.2.1.59
   11-methyl-3-hydroxy-dodecanoyl-ACP → 11-methyl-trans-dodec-2-enoyl-ACP + H2O  (cytosol)
   Genes: 469595.3.peg.3497

40. 11-methyl-trans-dodec-2-enoyl-ACPNAD+ oxidoreductase (A-specific), EC 1.3.1.9
   11-methyl-trans-dodec-2-enoyl-ACP + H+ + NADH → 11-methyl-dodecanoyl-ACP + NAD+  (cytosol)
   Genes: 469595.3.peg.2370

41. 11-methyl-dodecanoyl-ACPmalonyl-[acyl-carrier-protein] C-acyltransferase (decarboxylating), EC 2.3.1.41
   11-methyl-dodecanoyl-ACP + H+ + Malonyl-[acyl-carrier protein] → 13-methyl-3-oxo-tetra-decanoyl-ACP + acyl carrier protein + CO2  (cytosol)
   Genes: 469595.3.peg.1696 and 469595.3.peg.1700

42. 13-methyl-3-oxo-tetra-decanoyl-ACPNADP+ oxidoreductase, EC 1.1.1.100
   13-methyl-3-oxo-tetra-decanoyl-ACP + H+ + NADPH ⇌ 13-methyl-3-hydroxy-tetra-decanoyl-ACP + NADP+  (cytosol)
   Genes: 469595.3.peg.1229 or 469595.3.peg.1698 or 469595.3.peg.817

43. 13-methyl-3-hydroxy-tetra-decanoyl-ACP hydro-lyase, EC 4.2.1.59
   13-methyl-3-hydroxy-tetra-decanoyl-ACP → 13-methyl-trans-tetra-dec-2-enoyl-ACP + H2O  (cytosol)
   Genes: 469595.3.peg.3497

44. 13-methyl-trans-tetra-dec-2-enoyl-ACPNAD+ oxidoreductase (A-specific), EC 1.3.1.9
   13-methyl-trans-tetra-dec-2-enoyl-ACP + H+ + NADH → 13-methyl-tetra-decanoyl-ACP + NAD+  (cytosol)
   Genes: 469595.3.peg.2370

45. 13-methyl-tetra-decanoyl-ACPmalonyl-[acyl-carrier-protein] C-acyltransferase (decarboxylating), EC 2.3.1.41
   13-methyl-tetra-decanoyl-ACP + H+ + Malonyl-[acyl-carrier protein] → 15-methyl-3-oxo-hexa-decanoyl-ACP + acyl carrier protein + CO2  (cytosol)
   Genes: 469595.3.peg.1696 and 469595.3.peg.1700

46. 15-methyl-3-oxo-hexa-decanoyl-ACPNADP+ oxidoreductase, EC 1.1.1.100
   15-methyl-3-oxo-hexa-decanoyl-ACP + H+ + NADPH ⇌ 15-methyl-3-hydroxy-hexa-decanoyl-ACP + NADP+  (cytosol)
   Genes: 469595.3.peg.1229 or 469595.3.peg.1698 or 469595.3.peg.817

47. 15-methyl-3-hydroxy-hexa-decanoyl-ACP hydro-lyase, EC 4.2.1.59
   15-methyl-3-hydroxy-hexa-decanoyl-ACP → 15-methyl-trans-hexa-dec-2-enoyl-ACP + H2O  (cytosol)
   Genes: 469595.3.peg.3497

48. 15-methyl-trans-hexa-dec-2-enoyl-ACPNAD+ oxidoreductase (A-specific), EC 1.3.1.9
   15-methyl-trans-hexa-dec-2-enoyl-ACP + H+ + NADH → 15-methyl-hexa-decanoyl-ACP + NAD+  (cytosol)
   Genes: 469595.3.peg.2370

49. 4-methyl-3-oxo-hexanoyl-ACPmalonyl-[acyl-carrier-protein] C-acyltransferase (decarboxylating), EC 2.3.1.41
   2-methylbutanoyl-ACP,2-methylbutyryl-ACP + H+ + Malonyl-[acyl-carrier protein] → 4-methyl-3-oxo-hexanoyl-ACP + acyl carrier protein + CO2  (cytosol)
   Genes: 469595.3.peg.1696 and 469595.3.peg.1700

50. 4-methyl-3-oxo-hexanoyl-ACPNADP+ oxidoreductase, EC 1.1.1.100
   4-methyl-3-oxo-hexanoyl-ACP + H+ + NADPH ⇌ 4-methyl-3-hydroxy-hexanoyl-ACP + NADP+  (cytosol)
   Genes: 469595.3.peg.1229 or 469595.3.peg.1698 or 469595.3.peg.817

51. 4-methyl-3-hydroxy-hexanoyl-ACP hydro-lyase, EC 4.2.1.59
   4-methyl-3-hydroxy-hexanoyl-ACP → 4-methyl-trans-hex-2-enoyl-ACP + H2O  (cytosol)
   Genes: 469595.3.peg.3497

52. 4-methyl-trans-hex-2-enoyl-ACPNAD+ oxidoreductase (A-specific), EC 1.3.1.9
   4-methyl-trans-hex-2-enoyl-ACP + H+ + NADH → 4-methyl-hexanoyl-ACP + NAD+  (cytosol)
   Genes: 469595.3.peg.2370

53. 4-methyl-hexanoyl-ACPmalonyl-[acyl-carrier-protein] C-acyltransferase (decarboxylating), EC 2.3.1.41
   4-methyl-hexanoyl-ACP + H+ + Malonyl-[acyl-carrier protein] → 6-methyl-3-oxo-octanoyl-ACP + acyl carrier protein + CO2  (cytosol)
   Genes: 469595.3.peg.1696 and 469595.3.peg.1700

54. 6-methyl-3-oxo-octanoyl-ACPNADP+ oxidoreductase, EC 1.1.1.100
   6-methyl-3-oxo-octanoyl-ACP + H+ + NADPH ⇌ 6-methyl-3-hydroxy-octanoyl-ACP + NADP+  (cytosol)
   Genes: 469595.3.peg.1229 or 469595.3.peg.1698 or 469595.3.peg.817

55. 6-methyl-3-hydroxy-octanoyl-ACP hydro-lyase, EC 4.2.1.59
   6-methyl-3-hydroxy-octanoyl-ACP → 6-methyl-trans-oct-2-enoyl-ACP + H2O  (cytosol)
   Genes: 469595.3.peg.3497

56. 6-methyl-trans-oct-2-enoyl-ACPNAD+ oxidoreductase (A-specific), EC 1.3.1.9
   6-methyl-trans-oct-2-enoyl-ACP + H+ + NADH → 6-methyl-octanoyl-ACP + NAD+  (cytosol)
   Genes: 469595.3.peg.2370

57. 6-methyl-octanoyl-ACPmalonyl-[acyl-carrier-protein] C-acyltransferase (decarboxylating), EC 2.3.1.41
   6-methyl-octanoyl-ACP + H+ + Malonyl-[acyl-carrier protein] → 8-methyl-3-oxo-decanoyl-ACP + acyl carrier protein + CO2  (cytosol)
   Genes: 469595.3.peg.1696 and 469595.3.peg.1700

58. 8-methyl-3-oxo-decanoyl-ACPNADP+ oxidoreductase, EC 1.1.1.100
   8-methyl-3-oxo-decanoyl-ACP + H+ + NADPH ⇌ 8-methyl-3-hydroxy-decanoyl-ACP + NADP+  (cytosol)
   Genes: 469595.3.peg.1229 or 469595.3.peg.1698 or 469595.3.peg.817

59. 8-methyl-3-hydroxy-decanoyl-ACP hydro-lyase, EC 4.2.1.59
   8-methyl-3-hydroxy-decanoyl-ACP → 8-methyl-trans-dec-2-enoyl-ACP + H2O  (cytosol)
   Genes: 469595.3.peg.3497

60. 8-methyl-trans-dec-2-enoyl-ACPNAD+ oxidoreductase (A-specific), EC 1.3.1.9
   8-methyl-trans-dec-2-enoyl-ACP + H+ + NADH → 8-methyl-decanoyl-ACP + NAD+  (cytosol)
   Genes: 469595.3.peg.2370

61. 8-methyl-decanoyl-ACPmalonyl-[acyl-carrier-protein] C-acyltransferase (decarboxylating), EC 2.3.1.41
   8-methyl-decanoyl-ACP + H+ + Malonyl-[acyl-carrier protein] → 10-methyl-3-oxo-dodecanoyl-ACP + acyl carrier protein + CO2  (cytosol)
   Genes: 469595.3.peg.1696 and 469595.3.peg.1700

62. 10-methyl-3-oxo-dodecanoyl-ACPNADP+ oxidoreductase, EC 1.1.1.100
   10-methyl-3-oxo-dodecanoyl-ACP + H+ + NADPH ⇌ 10-methyl-3-hydroxy-dodecanoyl-ACP + NADP+  (cytosol)
   Genes: 469595.3.peg.1229 or 469595.3.peg.1698 or 469595.3.peg.817

63. 10-methyl-3-hydroxy-dodecanoyl-ACP hydro-lyase, EC 4.2.1.59
   10-methyl-3-hydroxy-dodecanoyl-ACP → 10-methyl-trans-dodec-2-enoyl-ACP + H2O  (cytosol)
   Genes: 469595.3.peg.3497

64. 10-methyl-trans-dodec-2-enoyl-ACPNAD+ oxidoreductase (A-specific), EC 1.3.1.9
   10-methyl-trans-dodec-2-enoyl-ACP + H+ + NADH → 10-methyl-dodecanoyl-ACP + NAD+  (cytosol)
   Genes: 469595.3.peg.2370

65. 10-methyl-dodecanoyl-ACPmalonyl-[acyl-carrier-protein] C-acyltransferase (decarboxylating), EC 2.3.1.41
   10-methyl-dodecanoyl-ACP + H+ + Malonyl-[acyl-carrier protein] → 12-methyl-3-oxo-tetra-decanoyl-ACP + acyl carrier protein + CO2  (cytosol)
   Genes: 469595.3.peg.1696 and 469595.3.peg.1700

66. 12-methyl-3-oxo-tetra-decanoyl-ACPNADP+ oxidoreductase, EC 1.1.1.100
   12-methyl-3-oxo-tetra-decanoyl-ACP + H+ + NADPH ⇌ 12-methyl-3-hydroxy-tetra-decanoyl-ACP + NADP+  (cytosol)
   Genes: 469595.3.peg.1229 or 469595.3.peg.1698 or 469595.3.peg.817

67. 12-methyl-3-hydroxy-tetra-decanoyl-ACP hydro-lyase, EC 4.2.1.59
   12-methyl-3-hydroxy-tetra-decanoyl-ACP → 12-methyl-trans-tetra-dec-2-enoyl-ACP + H2O  (cytosol)
   Genes: 469595.3.peg.3497

68. 12-methyl-trans-tetra-dec-2-enoyl-ACPNAD+ oxidoreductase (A-specific), EC 1.3.1.9
   12-methyl-trans-tetra-dec-2-enoyl-ACP + H+ + NADH → 12-methyl-tetra-decanoyl-ACP + NAD+  (cytosol)
   Genes: 469595.3.peg.2370

69. 12-methyl-tetra-decanoyl-ACPmalonyl-[acyl-carrier-protein] C-acyltransferase (decarboxylating), EC 2.3.1.41
   12-methyl-tetra-decanoyl-ACP + H+ + Malonyl-[acyl-carrier protein] → 14-methyl-3-oxo-hexa-decanoyl-ACP + acyl carrier protein + CO2  (cytosol)
   Genes: 469595.3.peg.1696 and 469595.3.peg.1700

70. 14-methyl-3-oxo-hexa-decanoyl-ACPNADP+ oxidoreductase, EC 1.1.1.100
   14-methyl-3-oxo-hexa-decanoyl-ACP + H+ + NADPH ⇌ 14-methyl-3-hydroxy-hexa-decanoyl-ACP + NADP+  (cytosol)
   Genes: 469595.3.peg.1229 or 469595.3.peg.1698 or 469595.3.peg.817

71. 14-methyl-3-hydroxy-hexa-decanoyl-ACP hydro-lyase, EC 4.2.1.59
   14-methyl-3-hydroxy-hexa-decanoyl-ACP → 14-methyl-trans-hexa-dec-2-enoyl-ACP + H2O  (cytosol)
   Genes: 469595.3.peg.3497

72. 14-methyl-trans-hexa-dec-2-enoyl-ACPNAD+ oxidoreductase (A-specific), EC 1.3.1.9
   14-methyl-trans-hexa-dec-2-enoyl-ACP + H+ + NADH → 14-methyl-hexa-decanoyl-ACP + NAD+  (cytosol)
   Genes: 469595.3.peg.2370

73. 3-hydroxyacyl-CoA dehydratase (3-hydroxyisobutyryl-CoA), EC 4.2.1.17
   2-Methylprop-2-enoyl-CoA + H2O → (S)-3-Hydroxyisobutyryl-CoA  (cytosol)
   Genes: 469595.3.peg.2202 or 469595.3.peg.4673 or 469595.3.peg.760

74. 2-Methylprop-2-enoyl-CoA (2-Methylbut-2-enoyl-CoA), EC 4.2.1.17
   2-methylcrotonoyl-CoA(4-) + H2O ⇌ (2S,3S)-3-hydroxy-2-methylbutanoyl-CoA(4-)  (cytosol)
   Genes: 469595.3.peg.2202 or 469595.3.peg.4673 or 469595.3.peg.760

75. 3-hydroxyacyl-CoA dehydrogenase (2-Methylacetoacetyl-CoA), EC 1.1.1.35
   (2S,3S)-3-hydroxy-2-methylbutanoyl-CoA(4-) + NAD+ ⇌ 2-methylacetoacetyl-CoA(4-) + H+ + NADH  (cytosol)
   Genes: 469595.3.peg.2202 or 469595.3.peg.4673 or 469595.3.peg.760

76. fatty-acid--CoA ligase (tetradecanoate)
   ATP + CoA + tetradecanoate (n-C14:0) ⇌ AMP + Diphosphate + Tetradecanoyl-CoA (n-C14:0CoA)  (cytosol)
   Genes: 469595.3.peg.1957 or 469595.3.peg.232

77. C160 Fatty Acid Activation, EC 6.2.1.3
   ATP + CoA + Hexadecanoate (n-C16:0) → AMP + Palmitoyl-CoA (n-C16:0CoA) + Diphosphate  (cytosol)
   Genes: 469595.3.peg.1957 or 469595.3.peg.232

78. Fatty-Acid- Coenzyme A Ligase (Hexadecenoate)
   ATP + CoA + Hexadecenoate (n-C16:1) ⇌ AMP + Hexadecenoyl-CoA (n-C16:1CoA) + Diphosphate  (cytosol)
   Genes: 469595.3.peg.1957 or 469595.3.peg.232

79. C180 Fatty Acid Activation, EC 6.2.1.3
   ATP + CoA + octadecanoate (n-C18:0) → AMP + Diphosphate + Stearoyl-CoA (n-C18:0CoA)  (cytosol)
   Genes: 469595.3.peg.1957 or 469595.3.peg.232

80. C181 Fatty Acid Activation, EC 6.2.1.3
   ATP + CoA + octadecenoate (n-C18:1) → AMP + Octadecenoyl-CoA (n-C18:1CoA) + Diphosphate  (cytosol)
   Genes: 469595.3.peg.1957 or 469595.3.peg.232

81. fatty-acid--CoA ligase (ANTEISO15), EC 6.2.1.3
   ATP + CoA + Fatty acid (Anteiso-C15:0) ⇌ fa4coa,Anteiso-C15:0 CoA Anteisopentadecanoyl-CoA + AMP + Diphosphate  (cytosol)
   Genes: 469595.3.peg.1957 or 469595.3.peg.232

82. fatty-acid--CoA ligase (ANTEISO17), EC 6.2.1.3
   ATP + CoA + Fatty acid (Anteiso-C17:0) ⇌ fa12coa,Anteiso-C17:0 CoA Anteisoheptadecanoyl-CoA + AMP + Diphosphate  (cytosol)
   Genes: 469595.3.peg.1957 or 469595.3.peg.232

83. fatty-acid--CoA ligase (ISO14), EC 6.2.1.3
   ATP + CoA + Fatty acid (Iso-C14:0) ⇌ AMP + fa1coa,Iso-C14:0 CoA Isotetradecanoyl-CoA + Diphosphate  (cytosol)
   Genes: 469595.3.peg.1957 or 469595.3.peg.232

84. fatty-acid--CoA ligase (ISO15), EC 6.2.1.3
   ATP + CoA + Fatty acid (Iso-C15:0) ⇌ AMP + fa3coa,Iso-C15:0 CoA Isopentadecanoyl-CoA + Diphosphate  (cytosol)
   Genes: 469595.3.peg.1957 or 469595.3.peg.232

85. fatty-acid--CoA ligase (ISO16), EC 6.2.1.3
   ATP + CoA + Fatty acid (iso-C16:0) ⇌ AMP + fa6coa,Iso-C16:0 CoA Isohexadecanoyl-CoA + Diphosphate  (cytosol)
   Genes: 469595.3.peg.1957 or 469595.3.peg.232

86. fatty-acid--CoA ligase (ISO17), EC 6.2.1.3
   ATP + CoA + Fatty acid (Iso-C17:0) ⇌ AMP + fa11coa, Iso-C17:0 CoA Isoheptadecanoyl-CoA + Diphosphate  (cytosol)
   Genes: 469595.3.peg.1957 or 469595.3.peg.232

87. 3-hydroxyacyl-CoA dehydrogenase (acetoacetyl-CoA), EC 1.1.1.35
   Acetoacetyl-CoA + H+ + NADH ⇌ (S)-3-hydroxybutanoyl-CoA(4-) + NAD+  (cytosol)
   Genes: 469595.3.peg.2202 or 469595.3.peg.4673 or 469595.3.peg.760

88. 3-hydroxyacyl-CoA dehydratase (3-hydroxybutanoyl-CoA), EC 4.2.1.17
   (S)-3-hydroxybutanoyl-CoA(4-) ⇌ crotonoyl-CoA(4-) + H2O  (cytosol)
   Genes: 469595.3.peg.2202 or 469595.3.peg.4673 or 469595.3.peg.760

89. 3-hydroxyacyl-CoA dehydrogenase (3-oxohexanoyl-CoA), EC 1.1.1.35
   3-Oxohexanoyl-CoA + H+ + NADH ⇌ (S)-3-Hydroxyhexanoyl-CoA + NAD+  (cytosol)
   Genes: 469595.3.peg.2202 or 469595.3.peg.4673 or 469595.3.peg.760

90. 3-hydroxyacyl-CoA dehydratase (3-hydroxyhexanoyl-CoA), EC 4.2.1.17
   (S)-3-Hydroxyhexanoyl-CoA ⇌ H2O + trans-Hex-2-enoyl-CoA  (cytosol)
   Genes: 469595.3.peg.2202 or 469595.3.peg.4673 or 469595.3.peg.760

91. 3-hydroxyacyl-CoA dehydrogenase (3-oxooctanoyl-CoA), EC 1.1.1.35
   3-Oxooctanoyl-CoA + H+ + NADH ⇌ (S)-3-Hydroxyoctanoyl-CoA + NAD+  (cytosol)
   Genes: 469595.3.peg.2202 or 469595.3.peg.4673 or 469595.3.peg.760

92. 3-hydroxyacyl-CoA dehydratase (3-hydroxyoctanoyl-CoA), EC 4.2.1.17
   (S)-3-Hydroxyoctanoyl-CoA ⇌ H2O + trans-Oct-2-enoyl-CoA  (cytosol)
   Genes: 469595.3.peg.2202 or 469595.3.peg.4673 or 469595.3.peg.760

93. 3-hydroxyacyl-CoA dehydrogenase (3-oxodecanoyl-CoA), EC 1.1.1.35
   3-Oxodecanoyl-CoA + H+ + NADH ⇌ (S)-3-Hydroxydecanoyl-CoA + NAD+  (cytosol)
   Genes: 469595.3.peg.2202 or 469595.3.peg.4673 or 469595.3.peg.760

94. 3-hydroxyacyl-CoA dehydratase (3-hydroxydecanoyl-CoA), EC 4.2.1.17
   (S)-3-Hydroxydecanoyl-CoA ⇌ trans-Dec-2-enoyl-CoA + H2O  (cytosol)
   Genes: 469595.3.peg.2202 or 469595.3.peg.4673 or 469595.3.peg.760

95. 3-hydroxyacyl-CoA dehydrogenase (3-oxododecanoyl-CoA), EC 1.1.1.35
   3-Oxododecanoyl-CoA + H+ + NADH ⇌ (S)-3-Hydroxydodecanoyl-CoA + NAD+  (cytosol)
   Genes: 469595.3.peg.2202 or 469595.3.peg.4673 or 469595.3.peg.760

96. 3-hydroxyacyl-CoA dehydratase (3-hydroxydodecanoyl-CoA), EC 4.2.1.17
   (S)-3-Hydroxydodecanoyl-CoA ⇌ trans-Dodec-2-enoyl-CoA + H2O  (cytosol)
   Genes: 469595.3.peg.2202 or 469595.3.peg.4673 or 469595.3.peg.760

97. 3-hydroxyacyl-CoA dehydrogenase (3-oxotetradecanoyl-CoA), EC 1.1.1.35
   3-Oxotetradecanoyl-CoA + H+ + NADH ⇌ (S)-3-Hydroxytetradecanoyl-CoA + NAD+  (cytosol)
   Genes: 469595.3.peg.2202 or 469595.3.peg.4673 or 469595.3.peg.760

98. 3-hydroxyacyl-CoA dehydratase (3-hydroxytetradecanoyl-CoA), EC 4.2.1.17
   (S)-3-Hydroxytetradecanoyl-CoA ⇌ H2O + trans-Tetradec-2-enoyl-CoA  (cytosol)
   Genes: 469595.3.peg.2202 or 469595.3.peg.4673 or 469595.3.peg.760

99. 3-hydroxyacyl-CoA dehydrogenase (3-oxohexadecanoyl-CoA), EC 1.1.1.35
   3-oxopalmitoyl-CoA(4-) + H+ + NADH ⇌ (S)-3-Hydroxyhexadecanoyl-CoA + NAD+  (cytosol)
   Genes: 469595.3.peg.2202 or 469595.3.peg.4673 or 469595.3.peg.760

100. 3-hydroxyacyl-CoA dehydratase (3-hydroxyhexadecanoyl-CoA), EC 4.2.1.17
   (S)-3-Hydroxyhexadecanoyl-CoA ⇌ H2O + trans-Hexadec-2-enoyl-CoA  (cytosol)
   Genes: 469595.3.peg.2202 or 469595.3.peg.4673 or 469595.3.peg.760

101. 3-hydroxyadipyl-CoA dehydrogenase (NADH), EC 1.1.1.35
   (3S)-3-Hydroxyadipyl-CoA + NAD+ → H+ + NADH + 3-Oxoadipyl-CoA  (cytosol)
   Genes: 469595.3.peg.2202 or 469595.3.peg.4673 or 469595.3.peg.760

102. beta-ketoacyl-ACP synthase, EC 2.3.1.41
   Acetyl-ACP + H+ + Malonyl-[acyl-carrier protein] → acyl carrier protein + Acetoacetyl-ACP + CO2  (cytosol)
   Genes: (469595.3.peg.1696 and 469595.3.peg.1700) or 469595.3.peg.750

103. 3-oxoacyl-[acyl-carrier-protein] reductase (n-C4:0), EC 1.1.1.100
   Acetoacetyl-ACP + H+ + NADPH ⇌ (3R)-3-Hydroxyacyl-[acyl-carrier protein] + NADP+  (cytosol)
   Genes: 469595.3.peg.1229 or 469595.3.peg.1698 or 469595.3.peg.817

104. 3-hydroxyacyl-[acyl-carrier-protein] dehydratase (n-C4:0), EC 4.2.1.59
   (3R)-3-Hydroxyacyl-[acyl-carrier protein] → But-2-enoyl-[acyl-carrier protein] + H2O  (cytosol)
   Genes: 469595.3.peg.1583 or 469595.3.peg.3497

105. enoyl-[acyl-carrier-protein] reductase (NADH) (n-C4:0), EC 1.3.1.9
   But-2-enoyl-[acyl-carrier protein] + H+ + NADH → Butyryl-ACP (n-C4:0ACP) + NAD+  (cytosol)
   Genes: 469595.3.peg.2370

106. 3-oxoacyl-[acyl-carrier-protein] synthase (n-C6:0), EC 2.3.1.41
   Butyryl-ACP (n-C4:0ACP) + H+ + Malonyl-[acyl-carrier protein] → 3-Oxohexanoyl-[acyl-carrier protein] + acyl carrier protein + CO2  (cytosol)
   Genes: (469595.3.peg.1696 and 469595.3.peg.1700) or 469595.3.peg.750

107. 3-oxoacyl-[acyl-carrier-protein] reductase (n-C6:0), EC 1.1.1.100
   3-Oxohexanoyl-[acyl-carrier protein] + H+ + NADPH ⇌ (R)-3-Hydroxyhexanoyl-[acyl-carrier protein] + NADP+  (cytosol)
   Genes: 469595.3.peg.1229 or 469595.3.peg.1698 or 469595.3.peg.817

108. 3-hydroxyacyl-[acyl-carrier-protein] dehydratase (n-C6:0), EC 4.2.1.59
   (R)-3-Hydroxyhexanoyl-[acyl-carrier protein] → H2O + trans-Hex-2-enoyl-[acyl-carrier protein]  (cytosol)
   Genes: 469595.3.peg.1583 or 469595.3.peg.3497

109. enoyl-[acyl-carrier-protein] reductase (NADH) (n-C6:0), EC 1.3.1.9
   H+ + NADH + trans-Hex-2-enoyl-[acyl-carrier protein] → Hexanoyl-ACP (n-C6:0ACP) + NAD+  (cytosol)
   Genes: 469595.3.peg.2370

110. 3-oxoacyl-[acyl-carrier-protein] synthase (n-C8:0), EC 2.3.1.41
   H+ + Hexanoyl-ACP (n-C6:0ACP) + Malonyl-[acyl-carrier protein] → 3-Oxooctanoyl-[acyl-carrier protein] + acyl carrier protein + CO2  (cytosol)
   Genes: (469595.3.peg.1696 and 469595.3.peg.1700) or 469595.3.peg.750

111. 3-oxoacyl-[acyl-carrier-protein] reductase (n-C8:0), EC 1.1.1.100
   3-Oxooctanoyl-[acyl-carrier protein] + H+ + NADPH ⇌ (R)-3-Hydroxyoctanoyl-[acyl-carrier protein] + NADP+  (cytosol)
   Genes: 469595.3.peg.1229 or 469595.3.peg.1698 or 469595.3.peg.817

112. 3-hydroxyacyl-[acyl-carrier-protein] dehydratase (n-C8:0), EC 4.2.1.59
   (R)-3-Hydroxyoctanoyl-[acyl-carrier protein] → H2O + trans-Oct-2-enoyl-[acyl-carrier protein]  (cytosol)
   Genes: 469595.3.peg.1583 or 469595.3.peg.3497

113. enoyl-[acyl-carrier-protein] reductase (NADH) (n-C8:0), EC 1.3.1.9
   H+ + NADH + trans-Oct-2-enoyl-[acyl-carrier protein] → NAD+ + Octanoyl-ACP (n-C8:0ACP)  (cytosol)
   Genes: 469595.3.peg.2370

114. 3-oxoacyl-[acyl-carrier-protein] synthase (n-C10:0), EC 2.3.1.41
   H+ + Malonyl-[acyl-carrier protein] + Octanoyl-ACP (n-C8:0ACP) → 3-Oxodecanoyl-[acyl-carrier protein] + acyl carrier protein + CO2  (cytosol)
   Genes: (469595.3.peg.1696 and 469595.3.peg.1700) or 469595.3.peg.750

115. 3-oxoacyl-[acyl-carrier-protein] reductase (n-C10:0), EC 1.1.1.100
   3-Oxodecanoyl-[acyl-carrier protein] + H+ + NADPH ⇌ (R)-3-Hydroxydecanoyl-[acyl-carrier protein] + NADP+  (cytosol)
   Genes: 469595.3.peg.1229 or 469595.3.peg.1698 or 469595.3.peg.817

116. 3-hydroxyacyl-[acyl-carrier-protein] dehydratase (n-C10:0), EC 4.2.1.59
   (R)-3-Hydroxydecanoyl-[acyl-carrier protein] → H2O + trans-Dec-2-enoyl-[acyl-carrier protein]  (cytosol)
   Genes: 469595.3.peg.1583 or 469595.3.peg.3497

117. enoyl-[acyl-carrier-protein] reductase (NADH) (n-C10:0), EC 1.3.1.9
   H+ + NADH + trans-Dec-2-enoyl-[acyl-carrier protein] → Decanoyl-ACP (n-C10:0ACP) + NAD+  (cytosol)
   Genes: 469595.3.peg.2370

118. 3-oxoacyl-[acyl-carrier-protein] synthase (n-C12:0), EC 2.3.1.41
   Decanoyl-ACP (n-C10:0ACP) + H+ + Malonyl-[acyl-carrier protein] → 3-Oxododecanoyl-[acyl-carrier protein] + acyl carrier protein + CO2  (cytosol)
   Genes: (469595.3.peg.1696 and 469595.3.peg.1700) or 469595.3.peg.750

119. 3-oxoacyl-[acyl-carrier-protein] reductase (n-C12:0), EC 1.1.1.100
   3-Oxododecanoyl-[acyl-carrier protein] + H+ + NADPH ⇌ (R)-3-Hydroxydodecanoyl-[acyl-carrier protein] + NADP+  (cytosol)
   Genes: 469595.3.peg.1229 or 469595.3.peg.1698 or 469595.3.peg.817

120. 3-hydroxyacyl-[acyl-carrier-protein] dehydratase (n-C12:0), EC 4.2.1.59
   (R)-3-Hydroxydodecanoyl-[acyl-carrier protein] → H2O + trans-Dodec-2-enoyl-[acyl-carrier protein]  (cytosol)
   Genes: 469595.3.peg.1583 or 469595.3.peg.3497

121. enoyl-[acyl-carrier-protein] reductase (NADH) (n-C12:0), EC 1.3.1.9
   H+ + NADH + trans-Dodec-2-enoyl-[acyl-carrier protein] → Dodecanoyl-ACP (n-C12:0ACP) + NAD+  (cytosol)
   Genes: 469595.3.peg.2370

122. 3-oxoacyl-[acyl-carrier-protein] synthase (n-C14:0), EC 2.3.1.41
   Dodecanoyl-ACP (n-C12:0ACP) + H+ + Malonyl-[acyl-carrier protein] → 3-Oxotetradecanoyl-[acyl-carrier protein] + acyl carrier protein + CO2  (cytosol)
   Genes: (469595.3.peg.1696 and 469595.3.peg.1700) or 469595.3.peg.750

123. 3-oxoacyl-[acyl-carrier-protein] reductase (n-C14:0), EC 1.1.1.100
   3-Oxotetradecanoyl-[acyl-carrier protein] + H+ + NADPH ⇌ (R)-3-Hydroxytetradecanoyl-[acyl-carrier protein] + NADP+  (cytosol)
   Genes: 469595.3.peg.1229 or 469595.3.peg.1698 or 469595.3.peg.817

124. 3-hydroxyacyl-[acyl-carrier-protein] dehydratase (n-C14:0), EC 4.2.1.59
   (R)-3-Hydroxytetradecanoyl-[acyl-carrier protein] → H2O + trans-Tetradec-2-enoyl-[acyl-carrier protein]  (cytosol)
   Genes: 469595.3.peg.1583 or 469595.3.peg.3497

125. enoyl-[acyl-carrier-protein] reductase (NADH) (n-C14:0), EC 1.3.1.9
   H+ + NADH + trans-Tetradec-2-enoyl-[acyl-carrier protein] → Myristoyl-ACP (n-C14:0ACP) + NAD+  (cytosol)
   Genes: 469595.3.peg.2370

126. 3-oxoacyl-[acyl-carrier-protein] synthase (n-C16:0), EC 2.3.1.41
   H+ + Malonyl-[acyl-carrier protein] + Myristoyl-ACP (n-C14:0ACP) → 3-Oxohexadecanoyl-[acyl-carrier protein] + acyl carrier protein + CO2  (cytosol)
   Genes: (469595.3.peg.1696 and 469595.3.peg.1700) or 469595.3.peg.750

127. 3-oxoacyl-[acyl-carrier-protein] reductase (n-C16:0), EC 1.1.1.100
   3-Oxohexadecanoyl-[acyl-carrier protein] + H+ + NADPH ⇌ R-3-hydroxypalmitoyl-[acyl-carrier protein] + NADP+  (cytosol)
   Genes: 469595.3.peg.1229 or 469595.3.peg.1698 or 469595.3.peg.817

128. 3-hydroxyacyl-[acyl-carrier-protein] dehydratase (n-C16:0), EC 4.2.1.59
   R-3-hydroxypalmitoyl-[acyl-carrier protein] → H2O + trans-Hexadec-2-enoyl-[acyl-carrier protein]  (cytosol)
   Genes: 469595.3.peg.1583 or 469595.3.peg.3497

129. enoyl-[acyl-carrier-protein] reductase (NADH) (n-C16:0), EC 1.3.1.9
   H+ + NADH + trans-Hexadec-2-enoyl-[acyl-carrier protein] → NAD+ + Palmitoyl-ACP (n-C16:0ACP)  (cytosol)
   Genes: 469595.3.peg.2370

130. 3-oxoacyl-[acyl-carrier-protein] synthase (n-C18:0), EC 2.3.1.41
   H+ + Malonyl-[acyl-carrier protein] + Palmitoyl-ACP (n-C16:0ACP) → 3-Oxooctadecanoyl-[acyl-carrier protein] + acyl carrier protein + CO2  (cytosol)
   Genes: 469595.3.peg.1696 and 469595.3.peg.1700

131. 3-oxoacyl-[acyl-carrier-protein] reductase (n-C18:0), EC 1.1.1.100
   3-Oxooctadecanoyl-[acyl-carrier protein] + H+ + NADPH ⇌ (R)-3-Hydroxyoctadecanoyl-[acyl-carrier protein] + NADP+  (cytosol)
   Genes: 469595.3.peg.1229 or 469595.3.peg.1698 or 469595.3.peg.817

132. 3-hydroxyacyl-[acyl-carrier-protein] dehydratase (n-C18:0), EC 4.2.1.59
   (R)-3-Hydroxyoctadecanoyl-[acyl-carrier protein] → H2O + trans-octadec-2-enoyl-[acyl-carrier protein]  (cytosol)
   Genes: 469595.3.peg.3497

133. enoyl-[acyl-carrier-protein] reductase (NADH) (n-C18:0), EC 1.3.1.9
   H+ + NADH + trans-octadec-2-enoyl-[acyl-carrier protein] → NAD+ + Octadecanoyl-ACP (n-C18:0ACP)  (cytosol)
   Genes: 469595.3.peg.2370

Subsystem: Fatty acid synthesis